Pathway: Biotin metabolism - Kushneria konosiri
KEGG pathway kus00780
Organism: Kushneria konosiri (Prokaryotes > Bacteria > other Gammaproteobacteria > Kushneria)
Genes are placed on KEGG's reference pathway by orthology. The organism may not use every step.
Class: Metabolism > Metabolism of cofactors and vitamins

[Biotin biosynthesis, pimeloyl-ACP/CoA => biotin (module M00123, complete in this genome)]
Step 1: Pimeloyl-[acyl-carrier protein] => 8-Amino-7-oxononanoate. Pimeloyl-[acyl-carrier protein] + L-Alanine <=> 8-Amino-7-oxononanoate + Acyl-carrier protein + CO2 (R10124, EC 2.3.1.47). Catalysed by 8-amino-7-oxononanoate synthase: B9G99_04950.
Step 2: New starting compound: Pimeloyl-CoA => 8-Amino-7-oxononanoate. Pimeloyl-CoA + L-Alanine <=> 8-Amino-7-oxononanoate + CoA + CO2 (R03210, EC 2.3.1.47). Catalysed by 8-amino-7-oxononanoate synthase: B9G99_04950.
Step 3: 8-Amino-7-oxononanoate => 7,8-Diaminononanoate. S-Adenosyl-L-methionine + 8-Amino-7-oxononanoate <=> S-Adenosyl-4-methylthio-2-oxobutanoate + 7,8-Diaminononanoate (R03231, EC 2.6.1.62). Catalysed by adenosylmethionine---8-amino-7-oxononanoate aminotransferase: B9G99_04970.
Step 4: 7,8-Diaminononanoate => Dethiobiotin. ATP + 7,8-Diaminononanoate + CO2 <=> ADP + Orthophosphate + Dethiobiotin (R03182, EC 6.3.3.3). Catalysed by dethiobiotin synthetase: B9G99_04965.
Step 5: Dethiobiotin => Biotin. Dethiobiotin + Sulfur donor + 2 S-Adenosyl-L-methionine + 2 e- + 2 H+ <=> Biotin + 2 L-Methionine + 2 5'-Deoxyadenosine (R01078, EC 2.8.1.6). Catalysed by biotin synthase: B9G99_04945.

[Pimeloyl-ACP biosynthesis, BioC-BioH pathway, malonyl-ACP => pimeloyl-ACP (module M00572, partly present)]
Step 1: Malonyl-[acyl-carrier protein] => Malonyl-[acp] methyl ester. S-Adenosyl-L-methionine + Malonyl-[acyl-carrier protein] <=> S-Adenosyl-L-homocysteine + Malonyl-[acp] methyl ester (R09543, EC 2.1.1.197). Catalysed by malonyl-CoA O-methyltransferase: B9G99_04960.
Step 2: Malonyl-[acp] methyl ester => 3-Ketoglutaryl-[acp] methyl ester. Malonyl-[acp] methyl ester + Malonyl-[acyl-carrier protein] <=> 3-Ketoglutaryl-[acp] methyl ester + CO2 + Acyl-carrier protein (R10115, EC 2.3.1.179, 2.3.1.41). Catalysed by 3-oxoacyl-[acyl-carrier-protein] synthase I: B9G99_03435, B9G99_02220; 3-oxoacyl-[acyl-carrier-protein] synthase II: B9G99_14010.
Step 3: 3-Ketoglutaryl-[acp] methyl ester => 3-Hydroxyglutaryl-[acp] methyl ester. 3-Ketoglutaryl-[acp] methyl ester + NADPH + H+ <=> 3-Hydroxyglutaryl-[acp] methyl ester + NADP+ (R10116, EC 1.1.1.100). Catalysed by 3-oxoacyl-[acyl-carrier protein] reductase: fabG (B9G99_14000), B9G99_02230, B9G99_13910.
Step 4: 3-Hydroxyglutaryl-[acp] methyl ester => Enoylglutaryl-[acp] methyl ester. 3-Hydroxyglutaryl-[acp] methyl ester <=> Enoylglutaryl-[acp] methyl ester + H2O (R10117, EC 4.2.1.59). Catalysed by 3-hydroxyacyl-[acyl-carrier-protein] dehydratase: B9G99_02670.
Step 5: Enoylglutaryl-[acp] methyl ester => Glutaryl-[acp] methyl ester. Reaction R10118. No gene is listed for this step.
Step 6: Glutaryl-[acp] methyl ester => 3-Ketopimeloyl-[acp] methyl ester. Glutaryl-[acp] methyl ester + Malonyl-[acyl-carrier protein] <=> 3-Ketopimeloyl-[acp] methyl ester + CO2 + Acyl-carrier protein (R10119, EC 2.3.1.179, 2.3.1.41). Catalysed by 3-oxoacyl-[acyl-carrier-protein] synthase I: B9G99_03435, B9G99_02220; 3-oxoacyl-[acyl-carrier-protein] synthase II: B9G99_14010.
Step 7: 3-Ketopimeloyl-[acp] methyl ester => 3-Hydroxypimeloyl-[acp] methyl ester. 3-Ketopimeloyl-[acp] methyl ester + NADPH + H+ <=> 3-Hydroxypimeloyl-[acp] methyl ester + NADP+ (R10120, EC 1.1.1.100). Catalysed by 3-oxoacyl-[acyl-carrier protein] reductase: fabG, B9G99_02230, B9G99_13910.
Step 8: 3-Hydroxypimeloyl-[acp] methyl ester => Enoylpimeloyl-[acp] methyl ester. 3-Hydroxypimeloyl-[acp] methyl ester <=> Enoylpimeloyl-[acp] methyl ester + H2O (R10121, EC 4.2.1.59). Catalysed by 3-hydroxyacyl-[acyl-carrier-protein] dehydratase: B9G99_02670.
Step 9: Enoylpimeloyl-[acp] methyl ester => Pimeloyl-[acyl-carrier protein] methyl ester. Reaction R10122. No gene is listed for this step.
Step 10: Pimeloyl-[acyl-carrier protein] methyl ester => Pimeloyl-[acyl-carrier protein]. Pimeloyl-[acyl-carrier protein] methyl ester + H2O <=> Pimeloyl-[acyl-carrier protein] + Methanol (R09725, EC 3.1.1.85). Catalysed by pimeloyl-[acyl-carrier protein] methyl ester esterase: B9G99_04955, B9G99_12685.

[Further reactions]
* 8-Amino-7-(carboxyamino)nonanoate => Dethiobiotin. 8-Amino-7-(carboxyamino)nonanoate + ATP <=> Dethiobiotin + ADP + Orthophosphate (R12934, EC 6.3.3.3). Catalysed by dethiobiotin synthetase: B9G99_04965.
* Biotin => Biotinyl-5'-AMP. ATP + Biotin <=> Diphosphate + Biotinyl-5'-AMP (R01074, EC 6.3.4.15). Catalysed by BirA family transcriptional regulator, biotin operon repressor / biotin---[acetyl-CoA-carboxylase] ligase: B9G99_03695.
* Biotinyl-5'-AMP => Holo-[carboxylase]. Biotinyl-5'-AMP + Apo-[carboxylase] <=> AMP + Holo-[carboxylase] (R05145, EC 6.3.4.15). Catalysed by BirA family transcriptional regulator, biotin operon repressor / biotin---[acetyl-CoA-carboxylase] ligase: B9G99_03695.

[Modules complete in this genome]
* Biotin biosynthesis, pimeloyl-ACP/CoA => biotin (M00123)
